MapMan bin: Redox homeostasis > tocopherol biosynthesis > MPBQ-methyltransferase (VTE3)
Species: Oryza sativa Japonica Group
Database: MapMan bin assignment (MapMan store resource 541)
Identifier: 10.6.4
Parent bin: Redox homeostasis > tocopherol biosynthesis

Genes assigned to this bin (2):
- LOC4352791 (2-methyl-6-phytyl-1,4-hydroquinone methyltransferase 2, chloroplastic-like)
- LOC107277102 (2-methyl-6-phytyl-1,4-hydroquinone methyltransferase 1, chloroplastic-like)
